Organism: Lactobacillus helveticus CIRM-BIA 953. Proteins placed by automatic annotation (unreviewed entries).

Sub-pathway: L-leucine from 3-methyl-2-oxobutanoate
Step 4 of 4: branched-chain-amino-acid transaminase (EC 2.6.1.42). Genes: LHCIRMBIA953_01622 (U4QNR6)
  L-isoleucine + 2-oxoglutarate = (S)-3-methyl-2-oxopentanoate + L-glutamate [RHEA:24801]
  L-valine + 2-oxoglutarate = 3-methyl-2-oxobutanoate + L-glutamate [RHEA:24813]
  L-leucine + 2-oxoglutarate = 4-methyl-2-oxopentanoate + L-glutamate [RHEA:18321]

Pathway: L-leucine biosynthesis (amino-acid biosynthesis) in Lactobacillus helveticus CIRM-BIA 953.
